DNA replication in Mycetocola reblochoni REB411

Class: Genetic information processing. Proteins placed by automatic annotation (unreviewed entries).

Member: ribonucleoside-diphosphate reductase (EC 1.17.4.1). Genes: FM119_04695 (A0A1R4J1P0), FM119_09695 (A0A1R4JVJ1), FM119_09690 (A0A1R4JW56), FM119_11395 (A0A1R4K4C3)
  a 2'-deoxyribonucleoside 5'-diphosphate + [thioredoxin]-disulfide + H2O = a ribonucleoside 5'-diphosphate + [thioredoxin]-dithiol [RHEA:23252]
